Protein pupylation in Humibacillus xanthopallidus

Class: Protein modification. Proteins placed by automatic annotation (unreviewed entries).

Other members. Genes: pafA (FBY41_3478, A0A543HII1)
